Organism: Brachybacterium muris UCD-AY4. Proteins placed by automatic annotation (unreviewed entries).

Other members. Genes: D641_0100760 (A0A022L504)

Pathway: acetoin degradation (ketone degradation) in Brachybacterium muris UCD-AY4.
